One subsystem of EMBL GEMs Desulfuromonas acetoxidans DSM 684, a genome-scale metabolic model of Desulfuromonas acetoxidans DSM 684: 5 reactions and 5 genes.
The model file names no subsystems; reactions are grouped by the subsystem or pathway that their identifiers have in BiGG, VMH, KEGG or MetaCyc, so a group may be only a fragment of its pathway.

1. Phosphoglycerate dehydrogenase, EC 1.1.1.95
   3-Phospho-D-glycerate + NAD+ -> 3-Phosphohydroxypyruvate + H+ + NADH  (cytosol)
   Genes: WP_005997793.1

2. Phosphoserine transaminase, EC 2.6.1.52
   3-Phosphohydroxypyruvate + L-Glutamate -> 2-Oxoglutarate + O-Phospho-L-serine  (cytosol)
   Genes: WP_006001663.1

3. Phosphoserine phosphatase (L-serine), EC 3.1.3.3
   H2O + O-Phospho-L-serine -> Phosphate + L-Serine  (cytosol)
   Genes: WP_006003267.1

4. Glycine hydroxymethyltransferase, reversible, EC 2.1.2.1
   L-Serine + 5,6,7,8-Tetrahydrofolate <-> Glycine + H2O + 5,10-Methylenetetrahydrofolate  (cytosol)
   Genes: WP_005999706.1

5. L-serine deaminase, EC 4.3.1.19
   L-Serine -> Ammonium + Pyruvate  (cytosol)
   Genes: WP_040367005.1

Genes: WP_005999706.1, WP_005997793.1, WP_006001663.1, WP_006003267.1, WP_040367005.1

Subsystem: Glycine and Serine Metabolism